# Toluene degradation - Paraburkholderia sprentiae
KEGG pathway pspw00623
Organism: Paraburkholderia sprentiae (Prokaryotes > Bacteria > Betaproteobacteria > Paraburkholderia)
Projected from a reference pathway through KEGG orthologs, so not all of it need apply to this organism.
Class: Metabolism > Xenobiotics biodegradation and metabolism

Reactions
  Benzaldehyde => Benzoate. Benzaldehyde + NAD+ + H2O <=> Benzoate + NADH + H+ (R01419, EC 1.2.1.28). Catalysed by benzaldehyde dehydrogenase (NAD): BJG93_33870.
  3-Cresol => 2,3-Dihydroxytoluene. 3-Cresol + Oxygen + NADPH + H+ <=> 2,3-Dihydroxytoluene + NADP+ + H2O (R03566, EC 1.14.13.7). Catalysed by phenol 2-monooxygenase (NADPH): BJG93_30535.
  3-Hydroxybenzaldehyde => 3-Hydroxybenzoate. 3-Hydroxybenzaldehyde + NAD+ + H2O <=> 3-Hydroxybenzoate + NADH + H+ (R07667, EC 1.2.1.28). Catalysed by benzaldehyde dehydrogenase (NAD): BJG93_33870.
  4-Cresol => 4-Hydroxybenzaldehyde. 4-Cresol + 4 Oxidized azurin + H2O <=> 4-Hydroxybenzaldehyde + 4 Reduced azurin + 4 H+ (R02675, EC 1.17.9.1). Catalysed by 4-cresol dehydrogenase (hydroxylating) flavoprotein subunit: BJG93_06750.
  4-Hydroxybenzaldehyde => 4-Hydroxybenzoate. 4-Hydroxybenzaldehyde + NAD+ + H2O <=> 4-Hydroxybenzoate + NADH + H+ (R01293, EC 1.2.1.28). Catalysed by benzaldehyde dehydrogenase (NAD): BJG93_33870.
  4-Methylcatechol => 3-Methyl-cis,cis-hexadienedioate. 4-Methylcatechol + Oxygen <=> 3-Methyl-cis,cis-hexadienedioate (R05299, EC 1.13.11.1). Catalysed by catechol 1,2-dioxygenase: catA (BJG93_00455).
  3-Methyl-cis,cis-hexadienedioate => 4-Methylmuconolactone. 4-Methylmuconolactone <=> 3-Methyl-cis,cis-hexadienedioate (R05300, EC 5.5.1.1). Catalysed by muconate cycloisomerase: BJG93_00445, BJG93_34195.
  3-Methyl-cis,cis-hexadienedioate <=> 3-Methylmuconolactone (R09229, EC 5.5.1.1). Catalysed by muconate cycloisomerase: BJG93_00445, BJG93_34195.
  3-Chloro-2-methyldienelactone => 3-Chloro-2-methylmaleylacetate. 3-Chloro-2-methyldienelactone + H2O <=> 3-Chloro-2-methylmaleylacetate (R09220, EC 3.1.1.45). Catalysed by carboxymethylenebutenolidase: BJG93_23105, BJG93_22120, BJG93_12040, BJG93_20730.
  2-Chloro-5-methyl-cis-dienelactone => 2-Chloro-5-methylmaleylacetate. 2-Chloro-5-methyl-cis-dienelactone + H2O <=> 2-Chloro-5-methylmaleylacetate (R09222, EC 3.1.1.45). Catalysed by carboxymethylenebutenolidase: BJG93_23105, BJG93_22120, BJG93_12040, BJG93_20730.
  2-Chloro-5-methylmaleylacetate => 5-Methylmaleylacetate. 2-Chloro-5-methylmaleylacetate + NADH + H+ <=> 5-Methylmaleylacetate + NAD+ + Hydrochloric acid (R09223, EC 1.3.1.32). Catalysed by maleylacetate reductase: BJG93_11800, BJG93_33885.
  5-Methylmaleylacetate => 2-Methyl-3-oxoadipate. 5-Methylmaleylacetate + NADH + H+ <=> 2-Methyl-3-oxoadipate + NAD+ (R09224, EC 1.3.1.32). Catalysed by maleylacetate reductase: BJG93_11800, BJG93_33885.
  2,4-Dimethylphenol => 4-Hydroxy-3-methylbenzaldehyde. 2,4-Dimethylphenol + 4 Oxidized azurin + H2O <=> 4-Hydroxy-3-methylbenzaldehyde + 4 Reduced azurin + 4 H+ (R11194, EC 1.17.9.1). Catalysed by 4-cresol dehydrogenase (hydroxylating) flavoprotein subunit: BJG93_06750.
